Pathway: Degradation of flavonoids - Eleftheria terrae
KEGG pathway etb00946
Organism: Eleftheria terrae (Prokaryotes > Bacteria > Betaproteobacteria > Eleftheria)
Derived from the reference map by orthology, which does not show that the pathway is active here.
Class: Metabolism > Biosynthesis of other secondary metabolites

Flavonoids are polyphenolic compounds with the C6-C3-C6 skeleton structure. Natural flavonoids, including their O-glycoside and C-glycoside forms, are synthesized as plant secondary metabolites and thus ubiquitously found in foods of plant origin. Because of the potential health benefits of dietary flavonoids, there has been much interest in characterizing the involvement of gut microbiome and identifying key metabolites and their interactions. For example, equol metabolized from soy products is known to have estrogenic activity.

## Reactions
  Daidzin => Daidzein. Daidzin + H2O <=> Daidzein + beta-D-Glucose (R13051, EC 3.2.1.21). Catalysed by beta-glucosidase: N7L95_05575, N7L95_11440, N7L95_24495, N7L95_25225; beta-glucosidase: N7L95_01825, N7L95_19895.
  Genistin => Genistein. Genistin + H2O <=> Genistein + beta-D-Glucose (R13052, EC 3.2.1.21). Catalysed by beta-glucosidase: N7L95_05575, N7L95_11440, N7L95_24495, N7L95_25225; beta-glucosidase: N7L95_01825, N7L95_19895.
  Isoquercitrin => Quercetin. Isoquercitrin + H2O <=> Quercetin + beta-D-Glucose (R13065, EC 3.2.1.21). Catalysed by beta-glucosidase: N7L95_05575, N7L95_11440, N7L95_24495, N7L95_25225; beta-glucosidase: N7L95_01825, N7L95_19895.
  Naringenin 7-O-beta-D-glucoside => Naringenin. Naringenin 7-O-beta-D-glucoside + H2O <=> Naringenin + beta-D-Glucose (R13081, EC 3.2.1.21). Catalysed by beta-glucosidase: N7L95_05575, N7L95_11440, N7L95_24495, N7L95_25225; beta-glucosidase: N7L95_01825, N7L95_19895.
